L-valine degradation in Streptomyces asoensis

Class: Amino-acid degradation. Proteins placed by automatic annotation (unreviewed entries).

Member: valine dehydrogenase (NAD(+)) (EC 1.4.1.23). Genes: G9272_21840 (A0A6M4WR14)
  L-valine + NAD(+) + H2O = 3-methyl-2-oxobutanoate + NH4(+) + NADH + H(+) [RHEA:30763]
